357240.5 (emmamglass/ProbioticsAndWomensHealth): Taurine and hypotaurine metabolism
Organism: Franconibacter helveticus
4 reactions and 6 genes.
The model file names no subsystems; reactions are grouped by the subsystem or pathway that their identifiers have in BiGG, VMH, KEGG or MetaCyc, so a group may be only a fragment of its pathway.
The model names genes by KEGG entries, such as csi:P262_02975. These are probably homologs, not this organism's own genes.

reaction | equation | compartment | EC | gene rule | PMID
rxn03630_c: Taurine, 2-oxoglutarate:O2 oxidoreductase (sulfite-forming) | Taurine + O2 + 2-Oxoglutarate → Aminoacetaldehyde + CO2 + Succinate + Sulfite | cytosol | 1.14.11.17 | csi:P262_02975 or acc:BDGL_001190 | -
rxn34299_c: Acetate Kinase (Ec:2.7.2.1) | ATP + Acetate ⇌ ADP + Acetylphosphate | cytosol | 2.7.2.1, 2.7.2.15 | cmw:AFK63_04570 | -
rxn34298_c: Acetyl-Coa:Phosphate Acetyltransferase | Phosphate + Acetyl-CoA ⇌ CoA + Acetylphosphate | cytosol | 2.3.1.8 | ccon:AFK62_13470 | -
rxn06025_c: (5-L-Glutamyl)-Peptide:Taurine 5-Glutamyltransferase | (5-L-Glutamyl)-peptide + Taurine ⇌ 5-Glutamyl-taurine + Peptide | cytosol | 2.3.2.2 | bph:Bphy_4543 or cdm:AFK67_19335 | -